Organism: Hymenobacter aquaticus. Proteins placed by automatic annotation (unreviewed entries).

Member: galactokinase (EC 2.7.1.6). Genes: galK (E5K00_13655, A0A4Z0PWJ3)
  alpha-D-galactose + ATP = alpha-D-galactose 1-phosphate + ADP + H(+) [RHEA:13553]
Member: UDP-glucose--hexose-1-phosphate uridylyltransferase (EC 2.7.7.12). Genes: E5K00_09520 (A0A4Z0Q5N7)
  alpha-D-galactose 1-phosphate + UDP-alpha-D-glucose = alpha-D-glucose 1-phosphate + UDP-alpha-D-galactose [RHEA:13989]
Member: UDP-glucose 4-epimerase (EC 5.1.3.2). Genes: galE (E5K00_21775, A0A4Z0PT17)
  UDP-alpha-D-glucose = UDP-alpha-D-galactose [RHEA:22168]

Pathway: galactose metabolism (carbohydrate metabolism) in Hymenobacter aquaticus.
